Pathway: Riboflavin metabolism - Neisseria sp. KEM232
KEGG pathway nek00740
Organism: Neisseria sp. KEM232 (Prokaryotes > Bacteria > Betaproteobacteria > Neisseria)
Genes are placed on KEGG's reference pathway by orthology. The organism may not use every step.
Class: Metabolism > Metabolism of cofactors and vitamins

Riboflavin biosynthesis, plants and bacteria, GTP => riboflavin/FMN/FAD (module M00125, partly present)
Step 1: GTP => 2,5-Diamino-6-(5-phospho-D-ribosylamino)pyrimidin-4(3H)-one. GTP + 4 H2O <=> Formate + 2,5-Diamino-6-(5-phospho-D-ribosylamino)pyrimidin-4(3H)-one + 2 Orthophosphate (R00425, EC 3.5.4.25). Catalysed by GTP cyclohydrolase II: ribA (CGZ77_08200); 3,4-dihydroxy 2-butanone 4-phosphate synthase / GTP cyclohydrolase II: ribB (CGZ77_11500).
Step 2: 2,5-Diamino-6-(5-phospho-D-ribosylamino)pyrimidin-4(3H)-one => 5-Amino-6-(5'-phosphoribosylamino)uracil. 2,5-Diamino-6-(5-phospho-D-ribosylamino)pyrimidin-4(3H)-one + H2O <=> 5-Amino-6-(5'-phosphoribosylamino)uracil + Ammonia (R03459, EC 3.5.4.26). Catalysed by diaminohydroxyphosphoribosylaminopyrimidine deaminase / 5-amino-6-(5-phosphoribosylamino)uracil reductase: ribD (CGZ77_05365).
Step 3: 5-Amino-6-(5'-phosphoribosylamino)uracil => 5-Amino-6-(5'-phospho-D-ribitylamino)uracil. 5-Amino-6-(5'-phospho-D-ribitylamino)uracil + NADP+ <=> 5-Amino-6-(5'-phosphoribosylamino)uracil + NADPH + H+ (R03458, EC 1.1.1.193). Catalysed by diaminohydroxyphosphoribosylaminopyrimidine deaminase / 5-amino-6-(5-phosphoribosylamino)uracil reductase: ribD.
Step 4: 5-Amino-6-(5'-phospho-D-ribitylamino)uracil => 5-Amino-6-(1-D-ribitylamino)uracil. Reaction R07280. No gene is listed for this step.
Step 5: New starting compound: D-Ribulose 5-phosphate => L-3,4-Dihydroxybutan-2-one 4-phosphate. D-Ribulose 5-phosphate <=> L-3,4-Dihydroxybutan-2-one 4-phosphate + Formate (R07281, EC 4.1.99.12). Catalysed by 3,4-dihydroxy 2-butanone 4-phosphate synthase / GTP cyclohydrolase II: ribB.
Step 6: 5-Amino-6-(1-D-ribitylamino)uracil + L-3,4-Dihydroxybutan-2-one 4-phosphate => 6,7-Dimethyl-8-(D-ribityl)lumazine. 5-Amino-6-(1-D-ribitylamino)uracil + L-3,4-Dihydroxybutan-2-one 4-phosphate <=> 6,7-Dimethyl-8-(D-ribityl)lumazine + 2 H2O + Orthophosphate (R04457, EC 2.5.1.78). Catalysed by 6,7-dimethyl-8-ribityllumazine synthase: CGZ77_09235.
Step 7: 6,7-Dimethyl-8-(D-ribityl)lumazine => Riboflavin. 2 6,7-Dimethyl-8-(D-ribityl)lumazine <=> Riboflavin + 5-Amino-6-(1-D-ribitylamino)uracil (R00066, EC 2.5.1.9). Catalysed by riboflavin synthase: CGZ77_03310.
Step 8: Riboflavin => FMN. ATP + Riboflavin <=> ADP + FMN (R00549, EC 2.7.1.26). Catalysed by riboflavin kinase / FMN adenylyltransferase: ribF (CGZ77_01310).
Step 9: FMN => FAD. ATP + FMN <=> Diphosphate + FAD (R00161, EC 2.7.7.2). Catalysed by riboflavin kinase / FMN adenylyltransferase: ribF.

Further reactions
FMN => Reduced FMN. Reduced FMN + NAD+ <=> FMN + NADH + H+ (R05705, EC 1.5.1.36). Catalysed by flavin reductase (NADH): hpaC (CGZ77_01410).
Dimethylallyl phosphate + Reduced FMN => Prenylated FMNH2. Dimethylallyl phosphate + Reduced FMN <=> Prenylated FMNH2 + Orthophosphate (R11225, EC 2.5.1.129). Catalysed by flavin prenyltransferase: CGZ77_05400.
FMN => Reduced FMN. Reduced FMN + NADP+ <=> FMN + NADPH + H+ (R05706, EC 1.5.1.38). Catalysed by FMN reductase (NADPH): CGZ77_05220.
Riboflavin => Reduced riboflavin. Reduced riboflavin + NAD+ <=> Riboflavin + NADH + H+ (R09750, EC 1.5.1.36). Catalysed by flavin reductase (NADH): hpaC.
FAD => FADH2. FADH2 + NAD+ <=> FAD + NADH + H+ (R09748, EC 1.5.1.36). Catalysed by flavin reductase (NADH): hpaC.
Dimethylallyl diphosphate => Dimethylallyl phosphate. Dimethylallyl diphosphate + H2O <=> Dimethylallyl phosphate + Orthophosphate (R12896, EC 3.6.1.-). Catalysed by ADP-ribose diphosphatase: CGZ77_00565.
